Organism: Utricularia gibba
Source: MapMan bin assignment (PLAZA 5.0)

Genes assigned to this bin (1):
- unitig_46.g18314

MapMan bin: Amino acid metabolism > degradation > aromatic amino acid > tyrosine > homogentisate dioxygenase
Identifier: 4.2.8.4.2
Parent bin: Amino acid metabolism > degradation > aromatic amino acid > tyrosine
